# DNA replication - Necator americanus (New World hookworm)
KEGG pathway nai03030
Organism: Necator americanus (New World hookworm) (Eukaryotes > Animals > other Ecdysozoa > Nematodes)
Genes are placed on KEGG's reference pathway by orthology. The organism may not use every step.
Class: Genetic Information Processing > Replication and repair

A complex network of interacting proteins and enzymes is required for DNA replication. Generally, DNA replication follows a multistep enzymatic pathway. At the DNA replication fork, a DNA helicase (DnaB or MCM complex) precedes the DNA synthetic machinery and unwinds the duplex parental DNA in cooperation with the SSB or RPA. On the leading strand, replication occurs continuously in a 5 to 3 direction, whereas on the lagging strand, DNA replication occurs discontinuously by synthesis and joining of short Okazaki fragments. In prokaryotes, the leading strand replication apparatus consists of a DNA polymerase (pol III core), a sliding clamp (beta), and a clamp loader (gamma delta complex). The DNA primase (DnaG) is needed to form RNA primers. Normally, during replication of the lagging-strand DNA template, an RNA primer is removed either by an RNase H or by the 5 to 3 exonuclease activity of DNA pol I, and the DNA ligase joins the Okazaki fragments. In eukaryotes, three DNA polymerases (alpha, delta, and epsilon) have been identified. DNA primase forms a permanent complex with DNA polymerase alpha. PCNA and RFC function as a clamp and a clamp loader. FEN 1 and RNase H1 remove the RNA from the Okazaki fragments and DNA ligase I joins the DNA.

Genes:
- NECAME_02538: replication factor-A domain protein [K07466]
- NECAME_07595: proliferating cell nuclear antigen [K04802]
- NECAME_01590: putative flap structure-specific endonuclease [K04799; EC 3.1.-.-]
- NECAME_01376: DNA polymerase [K02320; EC 2.7.7.7]
- NECAME_17421: DNA polymerase epsilon subunit
- NECAME_15697: DNA primase small subunit family protein [K02684; EC 2.7.7.102]
- NECAME_01051: Eukaryotic-type DNA primase, large subunit [K02685]
- NECAME_15184: DNA polymerase [K02327; EC 2.7.7.7]
- NECAME_07448: DNA polymerase epsilon subunit
- NECAME_16908: nucleic acid-binding domain protein [K02325; EC 2.7.7.7]
- NECAME_09418: hypothetical protein [K02326; EC 2.7.7.7]
- NECAME_15665: hypothetical protein [K02326; EC 2.7.7.7]
- NECAME_08727: hypothetical protein [K03506; EC 2.7.7.7]
- NECAME_09435: MCM2/3/5 family protein [K02540; EC 5.6.2.3]
- NECAME_09868: MCM2/3/5 family protein [K02541; EC 5.6.2.3]
- NECAME_07211: MCM2/3/5 family protein [K02212; EC 5.6.2.3]
- NECAME_15211: MCM2/3/5 family protein [K02209; EC 5.6.2.3]
- NECAME_08924: MCM2/3/5 family protein [K02542; EC 5.6.2.3]
- NECAME_16296: MCM2/3/5 family protein [K02210; EC 5.6.2.3]
- NECAME_07577: hypothetical protein [K10739]
- NECAME_09309: replication factor RFC1 domain protein [K10754]
